One subsystem of AGORA2 Lactobacillus casei ERR2221291, a genome-scale metabolic model of Lactobacillus casei ERR2221291, version 2.01: 6 reactions and 4 genes.
Reactions are grouped by the subsystem they have in other AGORA2 strains.

1. Glycolaldehyde dehydrogenase, EC 1.2.1.21
   glycolaldehyde + H2O + NAD+ <-> glycolate + 2 H+ + NADH  (cytoplasm)
   Genes: ERR2221291.contigs.RAST.CDS.1042

2. Glycolate dehydrogenase (NAD), EC 1.1.1.26
   glyoxylate + H+ + NADH -> glycolate + NAD+  (cytoplasm)
   Genes: ERR2221291.contigs.RAST.CDS.1840 and ERR2221291.contigs.RAST.CDS.1840

3. Glycolate Dehydrogenase (NADP), EC 1.1.1.79
   glyoxylate + H+ + NADPH -> glycolate + NADP+  (cytoplasm)
   Genes: ERR2221291.contigs.RAST.CDS.1840 and ERR2221291.contigs.RAST.CDS.1840

4. Phosphoglycolate Phosphatase, EC 3.1.3.18
   2-phosphonatoglycolate(3-) + H2O -> glycolate + phosphate  (cytoplasm)
   Genes: ERR2221291.contigs.RAST.CDS.1482

5. tartronate semialdehyde reductase irreversible
   2-Hydroxy-3-oxopropanoate + H+ + NADH -> D-glycerate + NAD+  (cytoplasm)
   Genes: ERR2221291.contigs.RAST.CDS.1791

6. tartronate semialdehyde reductase, NADP, EC 1.1.1.60
   2-Hydroxy-3-oxopropanoate + H+ + NADPH <-> D-glycerate + NADP+  (cytoplasm)
   Genes: ERR2221291.contigs.RAST.CDS.1791

Subsystem: Glyoxylate and dicarboxylate metabolism